A KEGG organism pathway
Organism: Pseudoxanthomonas daejeonensis (Prokaryotes > Bacteria > other Gammaproteobacteria > Pseudoxanthomonas)
Projected from a reference pathway through KEGG orthologs, so not all of it need apply to this organism.
Only part of this genome's gene assignments is listed here.

## Interactions and regulation (reference wiring, genes placed by orthology)
Key: -> activation, -| inhibition, => induced expression, =| repressed expression, --- binding, -+- dissociation, ..> indirect effect, -/- lost interaction, ... state change.
C18G peptide -> MNQ95_09290 [phoQ]
lpxA -> KDO2-lipid A

## Genes
lpxA (MNQ95_10820): acyl-ACP--UDP-N-acetylglucosamine O-acyltransferase [K00677; EC 2.3.1.129]
MNQ95_00805: N-acetylmuramoyl-L-alanine amidase [K01448; EC 3.5.1.28]
MNQ95_08055: thiol:disulfide interchange protein DsbA/DsbL [K03673; EC 1.8.4.15]
MNQ95_08060: thiol:disulfide interchange protein DsbA/DsbL [K03673; EC 1.8.4.15]
MNQ95_01765: phosphoethanolamine transferase [K03760; EC 2.7.8.43]
MNQ95_00880: DegQ family serine endoprotease [K04771; EC 3.4.21.107]
MNQ95_08775: Do family serine endopeptidase [K04771; EC 3.4.21.107]
MNQ95_09290: ATP-binding protein [K07637; EC 2.7.13.3]

Name of this pathway: Cationic antimicrobial peptide (CAMP) resistance - Pseudoxanthomonas daejeonensis
KEGG pathway pdd01503
Class: Human Diseases > Drug resistance: antimicrobial
